One subsystem of EMBL GEMs Salinisphaera hydrothermalis C41B8, a genome-scale metabolic model of Salinisphaera hydrothermalis C41B8: 13 reactions and 18 genes.
The model file names no subsystems; reactions are grouped by the subsystem or pathway that their identifiers have in BiGG, VMH, KEGG or MetaCyc, so a group may be only a fragment of its pathway.

1. Alanyl aminopeptidase (cys-gly), EC 3.4.13.18
   Cys-Gly + H2O => L-Cysteine + Glycine  (cytosol)
   Genes: WP_037333410.1 or WP_037334439.1 or WP_037336732.1 or WP_037341420.1

2. Cysteine synthase  Thiosulfate, EC 2.5.1.47, 2.5.1.49, 4.2.99.8
   O-Acetyl-L-serine + Reduced thioredoxin + Thiosulfate <=> Acetate + L-Cysteine + H+ + Sulfite + Oxidized thioredoxin  (cytosol)

3. Cysteine Desulfhydrase, EC 4.4.1.8
   L-Cysteine + H2O => Hydrogen sulfide + Ammonium + Pyruvate  (cytosol)
   Genes: WP_037333384.1 or WP_037341099.1 or WP_051883710.1

4. Cysteine synthase, EC 2.5.1.65
   O-Acetyl-L-serine + Hydrogen sulfide => Acetate + L-Cysteine + H+  (cytosol)
   Genes: WP_037338789.1

5. Cysteine desulfurase
   L-Cysteine => L-Alanine + Sulfur  (cytosol)
   Genes: WP_037341420.1

6. Sulfate adenyltransferase, EC 2.7.7.4
   ATP + GTP + H2O + Sulfate => Adenosine 5'-phosphosulfate + GDP + Phosphate + Diphosphate  (cytosol)
   Genes: WP_037342025.1

7. Adenylyl-sulfate kinase, EC 2.7.1.25
   Adenosine 5'-phosphosulfate + ATP => ADP + H+ + 3'-Phosphoadenylyl sulfate  (cytosol)
   Genes: WP_037333224.1 or WP_037333230.1

8. Phosphoadenylyl-sulfate reductase (thioredoxin), EC 1.8.4.8
   3'-Phosphoadenylyl sulfate + Reduced thioredoxin => 2 H+ + Adenosine 3',5'-bisphosphate + Sulfite + Oxidized thioredoxin  (cytosol)
   Genes: WP_037332793.1 or WP_037337516.1

9. 3',5'-bisphosphate nucleotidase, EC 3.1.3.7
   H2O + Adenosine 3',5'-bisphosphate => AMP + Phosphate  (cytosol)
   Genes: WP_037332795.1 or WP_037336710.1

10. Phosphoadenylyl-sulfate reductase (glutaredoxin), EC 1.8.4.8
   Glutaredoxin (reduced) + 3'-Phosphoadenylyl sulfate => Glutaredoxin (oxidized) + 2 H+ + Adenosine 3',5'-bisphosphate + Sulfite  (cytosol)
   Genes: WP_084188929.1

11. Serine O-acetyltransferase, EC 2.3.1.30
   Acetyl-CoA + L-Serine <=> O-Acetyl-L-serine + CoA  (cytosol)
   Genes: WP_037341418.1

12. O-acetyl-L-serine sulfhydrylase, EC 2.5.1.47
   O-Acetyl-L-serine + Thiosulfate => Acetate + S-Sulfo-L-cysteine  (cytosol)
   Genes: WP_037338789.1 or WP_084188624.1

13. S-sulfo-L-cysteine sulfite lyase
   2 Reduced glutathione + S-Sulfo-L-cysteine => L-Cysteine + Oxidized glutathione + H+ + Sulfite  (cytosol)

Genes: WP_037333224.1, WP_037333230.1, WP_037333410.1, WP_037334439.1, WP_037336732.1, WP_037341420.1, WP_037332795.1, WP_037336710.1, WP_037333384.1, WP_037341099.1, WP_051883710.1, WP_037338789.1, WP_037332793.1, WP_037337516.1, WP_084188929.1, WP_037342025.1, WP_037341418.1, WP_084188624.1

Subsystem: Cysteine Metabolism